Organism: Lentzea aerocolonigenes. Proteins placed by automatic annotation (unreviewed entries).

Sub-pathway: L-glutamate from L-proline
Step 1 of 2: proline dehydrogenase (EC 1.5.5.2). Genes: UK23_42180 (A0A0F0GD43), UK23_02300 (A0A0F0HER3)
  L-proline + a quinone = (S)-1-pyrroline-5-carboxylate + a quinol + H(+) [RHEA:23784]
Step 2 of 2: L-glutamate gamma-semialdehyde dehydrogenase (EC 1.2.1.88). Genes: UK23_42185 (A0A0F0GHN9), UK23_15390 (A0A0F0H0E6)
  L-glutamate 5-semialdehyde + NAD(+) + H2O = L-glutamate + NADH + 2 H(+) [RHEA:30235]

Pathway: L-proline degradation into L-glutamate (amino-acid degradation) in Lentzea aerocolonigenes.
